One subsystem of Gut microbiome atlas model msp_1777, a genome-scale metabolic model of unclassified Lachnospiraceae (metagenomic species pangenome msp_1777): 8 reactions.
The model file names no subsystems; reactions are grouped by the subsystem or pathway that their identifiers have in BiGG, VMH, KEGG or MetaCyc, so a group may be only a fragment of its pathway.

- NADPH + H+ + 5-10-Methylenetetrahydrofolate → NADP + 5-Methyltetrahydrofolate in the cytosol. 5-methyltetrahydrofolate:NADP+ oxidoreductase (EC 1.5.1.20, 1.7.99.5), no gene assigned.
- 2 H+ + 5-Formiminotetrahydrofolate → NH3 + 5-10-Methenyltetrahydrofolate in the cytosol. 5-Formiminotetrahydrofolate ammonia-lyase (cyclizing) (EC 4.3.1.4), no gene assigned.
- H2O + 5-10-Methenyltetrahydrofolate + GAR → 2 H+ + Tetrahydrofolate + N-Formyl-GAR in the cytosol. rxn03005 (EC 2.1.2.2), no gene assigned.
- ATP + Formate + Tetrahydrofolate → ADP + Phosphate + 10-Formyltetrahydrofolate in the cytosol. Formate:tetrahydrofolate ligase (ADP-forming) (EC 3.5.4.9, 6.3.4.3), no gene assigned.
- 10-Formyltetrahydrofolate + L-Methionyl-tRNA → H+ + Tetrahydrofolate + N-Formylmethionyl-tRNA in the cytosol. 10-Formyltetrahydrofolate:L-methionyl-tRNA N-formyltransferase (EC 2.1.2.9), no gene assigned.
- 2 NAD + Tetrahydrofolate ⇌ 2 NADH + 2 H+ + Folate in the cytosol. 5,6,7,8-Tetrahydrofolate:NAD+ oxidoreductase (EC 1.5.1.3), no gene assigned.
- L-Glutamate + 5-Formyltetrahydrofolate → H+ + Tetrahydrofolate + N-Formyl-L-glutamate in the cytosol. 5-Formyltetrahydrofolate:L-glutamate N-formiminotransferase (EC 2.1.2.5), no gene assigned.
- NADH + H+ + 5-10-Methylenetetrahydrofolate → NAD + 5-Methyltetrahydrofolate in the cytosol. 5-methyltetrahydrofolate:NAD+ oxidoreductase (EC 1.5.1.20), no gene assigned.

Subsystem: One carbon pool by folate